Pathway: Porphyrin metabolism - Nipponia nippon (crested ibis)
KEGG pathway nni00860
Organism: Nipponia nippon (crested ibis) (Eukaryotes > Animals > Birds > other Neoaves)
The steps and any description are KEGG's general ones. This genome's genes are matched to them by orthology.
Class: Metabolism > Metabolism of cofactors and vitamins

Heme biosynthesis, plants and bacteria, glutamate => heme (module M00121, partly present):
(1) L-Glutamate => L-Glutamyl-tRNA(Glu). tRNA(Glu) + L-Glutamate + ATP <=> L-Glutamyl-tRNA(Glu) + Diphosphate + AMP (R05578, EC 6.1.1.17). Catalysed by glutamyl-tRNA synthetase: EARS2 (104015283); bifunctional glutamyl/prolyl-tRNA synthetase: EPRS1 (104019706).
(2) L-Glutamyl-tRNA(Glu) => (S)-4-Amino-5-oxopentanoate. Reaction R04109. No gene is listed for this step.
(3) (S)-4-Amino-5-oxopentanoate => 5-Aminolevulinate. Reaction R02272. No gene is listed for this step.
(4) 5-Aminolevulinate => Porphobilinogen. 2 5-Aminolevulinate <=> Porphobilinogen + 2 H2O (R00036, EC 4.2.1.24). Catalysed by porphobilinogen synthase: ALAD (104022682).
(5) Porphobilinogen => Hydroxymethylbilane. 4 Porphobilinogen + H2O <=> Hydroxymethylbilane + 4 Ammonia (R00084, EC 2.5.1.61). Catalysed by hydroxymethylbilane synthase: HMBS (104016214).
(6) Hydroxymethylbilane => Uroporphyrinogen III. Hydroxymethylbilane <=> Uroporphyrinogen III + H2O (R03165, EC 4.2.1.75). Catalysed by uroporphyrinogen-III synthase: UROS (104022080).
(7) Uroporphyrinogen III => Coproporphyrinogen III. Uroporphyrinogen III <=> Coproporphyrinogen III + 4 CO2 (R03197, EC 4.1.1.37). Catalysed by uroporphyrinogen decarboxylase: UROD (104015547).
(8) Coproporphyrinogen III => Protoporphyrinogen IX. Coproporphyrinogen III + Oxygen <=> Protoporphyrinogen IX + 2 CO2 + 2 H2O (R03220, EC 1.3.3.3). Catalysed by coproporphyrinogen III oxidase: CPOX (104014155).
(9) Protoporphyrinogen IX => Protoporphyrin. Reaction R03222 or R09489 or R12605. No gene is listed for this step.
(10) Protoporphyrin => Heme. Protoporphyrin + Fe2+ <=> Heme + 2 H+ (R00310, EC 4.98.1.1). Catalysed by protoporphyrin/coproporphyrin ferrochelatase: FECH (104010847).

Further reactions:
  Coproporphyrin III => Fe-coproporphyrin III. Fe-coproporphyrin III + 2 H+ <=> Coproporphyrin III + Fe2+ (R11329, EC 4.99.1.9). Catalysed by protoporphyrin/coproporphyrin ferrochelatase: FECH.
  Glycine => 5-Aminolevulinate. Succinyl-CoA + Glycine <=> 5-Aminolevulinate + CoA + CO2 (R00830, EC 2.3.1.37). Catalysed by 5-aminolevulinate synthase: ALAS1 (104008696).
  Uroporphyrinogen I => Coproporphyrinogen I. Uroporphyrinogen I <=> Coproporphyrinogen I + 4 CO2 (R04972, EC 4.1.1.37). Catalysed by uroporphyrinogen decarboxylase: UROD.
  Heme <=> Biliverdin + Fe2+. Heme + 3 [Reduced NADPH---hemoprotein reductase] + 3 Oxygen <=> Biliverdin + CO + Fe2+ + 3 [Oxidized NADPH---hemoprotein reductase] + 3 H2O (R00311, EC 1.14.14.18). Catalysed by heme oxygenase 1: HMOX1 (104021567); heme oxygenase 2: HMOX2 (104023461).
  Fe2+ => Fe3+. Oxygen + 4 Fe2+ + 4 H+ <=> 4 Fe3+ + 2 H2O (R00078, EC 1.16.3.1). Catalysed by ferritin heavy chain: FTH1 (104009481), 104011616; ceruloplasmin: CP (104015693); hephaestin: HEPH (104012832), HEPHL1 (104017344); frataxin: FXN (104008677).
  Biliverdin => Bilirubin. Bilirubin + NAD+ <=> Biliverdin + NADH + H+ (R02391, EC 1.3.1.24). Catalysed by biliverdin reductase: BLVRA (104012409).
  Bilirubin => Bilirubin beta-diglucuronide. 2 UDP-glucuronate + Bilirubin <=> 2 UDP + Bilirubin beta-diglucuronide (R02389, EC 2.4.1.17). Catalysed by glucuronosyltransferase: 104010044, 104010258, 104021146.
  Bilirubin beta-diglucuronide => D-Urobilinogen. Bilirubin beta-diglucuronide + 2 H2O + 3 Reduced acceptor <=> D-Urobilinogen + 2 D-Glucuronate + 3 Acceptor (R04979, EC 3.2.1.31). Catalysed by beta-glucuronidase: GUSB (104016092).
  Biliverdin => Bilirubin. Bilirubin + NADP+ <=> Biliverdin + NADPH + H+ (R02393, EC 1.3.1.24). Catalysed by biliverdin reductase: BLVRA.
  Heme => Cytochrome c. Cytochrome c <=> Apocytochrome c + Heme (R02480, EC 4.4.1.17). Catalysed by cytochrome c heme-lyase: HCCS (104015503).
  Heme => Heme O. Heme + H2O + trans,trans-Farnesyl diphosphate <=> Heme O + Diphosphate (R07411, EC 2.5.1.141). Catalysed by heme o synthase: COX10 (104021332).
  Heme O => Heme A. Heme O + H2O + 2 Acceptor <=> Heme A + 2 Reduced acceptor (R07412, EC 1.17.99.9). Catalysed by heme a synthase: COX15 (104012812).
